Organism: Lupinus albus
Source: MapMan bin assignment (PLAZA 5.0)

Genes assigned to this bin (2):
- Lalb_Chr14g0364081
- Lalb_Chr22g0359741

MapMan bin: Protein modification > phosphorylation > TKL protein kinase superfamily > RLCK-IX receptor-like protein kinase families > receptor-like protein kinase (RLCK-IXa)
Identifier: 18.4.1.39.1
Parent bin: Protein modification > phosphorylation > TKL protein kinase superfamily > RLCK-IX receptor-like protein kinase families
